Gluconeogenesis in Pseudothauera rhizosphaerae

Class: Carbohydrate biosynthesis. Proteins placed by automatic annotation (unreviewed entries).

Member: phosphoenolpyruvate carboxykinase (GTP) (EC 4.1.1.32). Genes: pckG (E6O51_17835, A0A4S4AET8)
  oxaloacetate + GTP = phosphoenolpyruvate + GDP + CO2 [RHEA:10388]
Member: pyruvate, water dikinase (EC 2.7.9.2). Genes: ppsA (E6O51_11355, A0A4S4ANP0)
  pyruvate + ATP + H2O = phosphoenolpyruvate + AMP + phosphate + 2 H(+) [RHEA:11364]
Member: glucose-6-phosphate isomerase (EC 5.3.1.9). Genes: pgi (E6O51_12275, A0A4V6RX40)
  alpha-D-glucose 6-phosphate = beta-D-fructose 6-phosphate [RHEA:11816]
Member: triose-phosphate isomerase (EC 5.3.1.1). Genes: tpiA (E6O51_06205, A0A4V3WBA7)
  D-glyceraldehyde 3-phosphate = dihydroxyacetone phosphate [RHEA:18585]
